EMBL GEMs Fervidobacterium gondwanense DSM 13020: Alanine and Aspartate Metabolism
Organism: Fervidobacterium gondwanense DSM 13020
7 reactions and 7 genes.
The model file names no subsystems; reactions are grouped by the subsystem or pathway that their identifiers have in BiGG, VMH, KEGG or MetaCyc, so a group may be only a fragment of its pathway.

1. Alanine racemase (ALAR), EC 5.1.1.1
   L-Alanine ⇌ D-Alanine  (cytosol)
   Genes: alr

2. L-alanine transaminase (ALATA_L), EC 2.6.1.2
   2-Oxoglutarate + L-Alanine ⇌ L-Glutamate + Pyruvate  (cytosol)
   Genes: QO060_RS06395

3. Aspartate transaminase (ASPTA), EC 2.6.1.1
   2-Oxoglutarate + L-Aspartate ⇌ L-Glutamate + Oxaloacetate  (cytosol)
   Genes: QO060_RS06395 or aspC

4. E L-alanine-alpha-keto acid aminotransferase (ASPTA6), EC 2.6.1.12
   L-Alanine + Oxaloacetate ⇌ L-Aspartate + Pyruvate  (cytosol)
   Genes: QO060_RS08450

5. Asparagine synthase (glutamine-hydrolysing) (ASNS1), EC 6.3.5.4
   L-Aspartate + ATP + L-Glutamine + H2O → AMP + L-Asparagine + L-Glutamate + H+ + Diphosphate  (cytosol)
   Genes: QO060_RS09715

6. L-asparaginase (ASNN), EC 3.5.1.38
   L-Asparagine + H2O → L-Aspartate + Ammonium  (cytosol)
   Genes: QO060_RS07540

7. L-aspartase (ASPT), EC 4.3.1.1
   L-Aspartate → Fumarate + Ammonium  (cytosol)
   Genes: QO060_RS08755

Genes: alr, QO060_RS06395, QO060_RS07540, QO060_RS09715, QO060_RS08755, aspC, QO060_RS08450